L-methionine biosynthesis via salvage pathway in Amblyomma maculatum

Class: Amino-acid biosynthesis. Proteins placed by automatic annotation (unreviewed entries).

Sub-pathway: L-methionine from S-methyl-5-thio-alpha-D-ribose 1-phosphate
Step 1 of 6: S-methyl-5-thioribose-1-phosphate isomerase (EC 5.3.1.23). Genes: G3MSL6
  5-(methylsulfanyl)-alpha-D-ribose 1-phosphate = 5-(methylsulfanyl)-D-ribulose 1-phosphate [RHEA:19989]
Step 5 of 6: acireductone dioxygenase (Ni(2+)-requiring) (EC 1.13.11.53); acireductone dioxygenase (Fe(2+)-requiring) (EC 1.13.11.54). Genes: G3MP97
  1,2-dihydroxy-5-(methylsulfanyl)pent-1-en-3-one + O2 = 3-(methylsulfanyl)propanoate + CO + formate + 2 H(+) [RHEA:14161]
  1,2-dihydroxy-5-(methylsulfanyl)pent-1-en-3-one + O2 = 4-methylsulfanyl-2-oxobutanoate + formate + 2 H(+) [RHEA:24504]
Step 5 of 6: acireductone dioxygenase (Fe(2+)-requiring) (EC 1.13.11.54); acireductone dioxygenase (Ni(2+)-requiring) (EC 1.13.11.53). Genes: G3MPM1, G3MPM2
  1,2-dihydroxy-5-(methylsulfanyl)pent-1-en-3-one + O2 = 4-methylsulfanyl-2-oxobutanoate + formate + 2 H(+) [RHEA:24504]
  1,2-dihydroxy-5-(methylsulfanyl)pent-1-en-3-one + O2 = 3-(methylsulfanyl)propanoate + CO + formate + 2 H(+) [RHEA:14161]
